One subsystem of ecModel (Yeast-Species-GEMs, ec_Dekkera_bruxellensis_GEM), a genome-scale metabolic model of Brettanomyces bruxellensis: 191 reactions and 18 genes (part 2 of 2).

reaction | equation | compartment | EC | gene rule | PMID
PI 3,5-P2 phosphatase (1-16:0, 2-16:1), cell envelope | H2O + 1-phosphatidyl-1D-myo-inositol 3,5-bisphosphate (1-16:0, 2-16:1) => 1-phosphatidyl-1D-myo-inositol 3-phosphate (1-16:0, 2-16:1) + phosphate | cell envelope | 3.1.3.-, 3.1.3.36 | A0A3F2Y4D3_DEKBR or A0A3F2XY60_DEKBR | -
PI 3-P phosphatase (1-16:0, 2-16:1), cell envelope | H2O + 1-phosphatidyl-1D-myo-inositol 3-phosphate (1-16:0, 2-16:1) => 1-phosphatidyl-1D-myo-inositol (1-16:0, 2-16:1) + phosphate | cell envelope | 3.1.3.-, 3.1.3.36 | A0A3F2Y4D3_DEKBR or A0A3F2XY60_DEKBR | -
phosphatidylinositol 4-kinase (1-16:0, 2-16:1), cell envelope | ATP + 1-phosphatidyl-1D-myo-inositol (1-16:0, 2-16:1) => H+ + ADP + 1-phosphatidyl-1D-myo-inositol 4-phosphate (1-16:0, 2-16:1) | cell envelope | 2.7.1.67 | A0A3F2Y260_DEKBR or A0A3F2Y1H5_DEKBR | -
PI 4-P 5-kinase (1-16:0, 2-16:1), cell envelope | ATP + 1-phosphatidyl-1D-myo-inositol 4-phosphate (1-16:0, 2-16:1) => H+ + ADP + 1-phosphatidyl-1D-myo-inositol 4,5-bisphosphate (1-16:0, 2-16:1) | cell envelope | 2.7.1.68 | A0A3F2Y4J0_DEKBR | -
PI 4,5-P2 phosphatase (1-16:0, 2-16:1), cell envelope | 1-phosphatidyl-1D-myo-inositol 4,5-bisphosphate (1-16:0, 2-16:1) + H2O => 1-phosphatidyl-1D-myo-inositol 4-phosphate (1-16:0, 2-16:1) + phosphate | cell envelope | 3.1.3.-, 3.1.3.36 | A0A3F2Y4D3_DEKBR or A0A3F2XY60_DEKBR | -
PI 4-P phosphatase (1-16:0, 2-16:1), cell envelope | 1-phosphatidyl-1D-myo-inositol 4-phosphate (1-16:0, 2-16:1) + H2O => 1-phosphatidyl-1D-myo-inositol (1-16:0, 2-16:1) + phosphate | cell envelope | 3.1.3.-, 3.1.3.36 | A0A3F2Y4D3_DEKBR or A0A3F2XY60_DEKBR | -
PI 3,5-P2 phosphatase (1-16:1, 2-16:1), cell envelope | H2O + 1-phosphatidyl-1D-myo-inositol 3,5-bisphosphate (1-16:1, 2-16:1) => phosphate + 1-phosphatidyl-1D-myo-inositol 3-phosphate (1-16:1, 2-16:1) | cell envelope | 3.1.3.-, 3.1.3.36 | A0A3F2Y4D3_DEKBR or A0A3F2XY60_DEKBR | -
PI 3-P phosphatase (1-16:1, 2-16:1), cell envelope | H2O + 1-phosphatidyl-1D-myo-inositol 3-phosphate (1-16:1, 2-16:1) => 1-phosphatidyl-1D-myo-inositol (1-16:1, 2-16:1) + phosphate | cell envelope | 3.1.3.-, 3.1.3.36 | A0A3F2Y4D3_DEKBR or A0A3F2XY60_DEKBR | -
phosphatidylinositol 4-kinase (1-16:1, 2-16:1), cell envelope | ATP + 1-phosphatidyl-1D-myo-inositol (1-16:1, 2-16:1) => H+ + ADP + 1-phosphatidyl-1D-myo-inositol 4-phosphate (1-16:1, 2-16:1) | cell envelope | 2.7.1.67 | A0A3F2Y260_DEKBR or A0A3F2Y1H5_DEKBR | -
PI 4-P 5-kinase (1-16:1, 2-16:1), cell envelope | ATP + 1-phosphatidyl-1D-myo-inositol 4-phosphate (1-16:1, 2-16:1) => H+ + ADP + 1-phosphatidyl-1D-myo-inositol 4,5-bisphosphate (1-16:1, 2-16:1) | cell envelope | 2.7.1.68 | A0A3F2Y4J0_DEKBR | -
PI 4,5-P2 phosphatase (1-16:1, 2-16:1), cell envelope | 1-phosphatidyl-1D-myo-inositol 4,5-bisphosphate (1-16:1, 2-16:1) + H2O => 1-phosphatidyl-1D-myo-inositol 4-phosphate (1-16:1, 2-16:1) + phosphate | cell envelope | 3.1.3.-, 3.1.3.36 | A0A3F2Y4D3_DEKBR or A0A3F2XY60_DEKBR | -
PI 4-P phosphatase (1-16:1, 2-16:1), cell envelope | 1-phosphatidyl-1D-myo-inositol 4-phosphate (1-16:1, 2-16:1) + H2O => 1-phosphatidyl-1D-myo-inositol (1-16:1, 2-16:1) + phosphate | cell envelope | 3.1.3.-, 3.1.3.36 | A0A3F2Y4D3_DEKBR or A0A3F2XY60_DEKBR | -
PI 3,5-P2 phosphatase (1-18:0, 2-16:1), cell envelope | H2O + 1-phosphatidyl-1D-myo-inositol 3,5-bisphosphate (1-18:0, 2-16:1) => phosphate + 1-phosphatidyl-1D-myo-inositol 3-phosphate (1-18:0, 2-16:1) | cell envelope | 3.1.3.-, 3.1.3.36 | A0A3F2Y4D3_DEKBR or A0A3F2XY60_DEKBR | -
PI 3-P phosphatase (1-18:0, 2-16:1), cell envelope | H2O + 1-phosphatidyl-1D-myo-inositol 3-phosphate (1-18:0, 2-16:1) => 1-phosphatidyl-1D-myo-inositol (1-18:0, 2-16:1) + phosphate | cell envelope | 3.1.3.-, 3.1.3.36 | A0A3F2Y4D3_DEKBR or A0A3F2XY60_DEKBR | -
phosphatidylinositol 4-kinase (1-18:0, 2-16:1), cell envelope | ATP + 1-phosphatidyl-1D-myo-inositol (1-18:0, 2-16:1) => H+ + ADP + 1-phosphatidyl-1D-myo-inositol 4-phosphate (1-18:0, 2-16:1) | cell envelope | 2.7.1.67 | A0A3F2Y260_DEKBR or A0A3F2Y1H5_DEKBR | -
PI 4-P 5-kinase (1-18:0, 2-16:1), cell envelope | ATP + 1-phosphatidyl-1D-myo-inositol 4-phosphate (1-18:0, 2-16:1) => H+ + ADP + 1-phosphatidyl-1D-myo-inositol 4,5-bisphosphate (1-18:0, 2-16:1) | cell envelope | 2.7.1.68 | A0A3F2Y4J0_DEKBR | -
PI 4,5-P2 phosphatase (1-18:0, 2-16:1), cell envelope | 1-phosphatidyl-1D-myo-inositol 4,5-bisphosphate (1-18:0, 2-16:1) + H2O => 1-phosphatidyl-1D-myo-inositol 4-phosphate (1-18:0, 2-16:1) + phosphate | cell envelope | 3.1.3.-, 3.1.3.36 | A0A3F2Y4D3_DEKBR or A0A3F2XY60_DEKBR | -
PI 4-P phosphatase (1-18:0, 2-16:1), cell envelope | 1-phosphatidyl-1D-myo-inositol 4-phosphate (1-18:0, 2-16:1) + H2O => 1-phosphatidyl-1D-myo-inositol (1-18:0, 2-16:1) + phosphate | cell envelope | 3.1.3.-, 3.1.3.36 | A0A3F2Y4D3_DEKBR or A0A3F2XY60_DEKBR | -
PI 3,5-P2 phosphatase (1-18:1, 2-16:1), cell envelope | H2O + 1-phosphatidyl-1D-myo-inositol 3,5-bisphosphate (1-18:1, 2-16:1) => phosphate + 1-phosphatidyl-1D-myo-inositol 3-phosphate (1-18:1, 2-16:1) | cell envelope | 3.1.3.-, 3.1.3.36 | A0A3F2Y4D3_DEKBR or A0A3F2XY60_DEKBR | -
PI 3-P phosphatase (1-18:1, 2-16:1), cell envelope | H2O + 1-phosphatidyl-1D-myo-inositol 3-phosphate (1-18:1, 2-16:1) => 1-phosphatidyl-1D-myo-inositol (1-18:1, 2-16:1) + phosphate | cell envelope | 3.1.3.-, 3.1.3.36 | A0A3F2Y4D3_DEKBR or A0A3F2XY60_DEKBR | -
phosphatidylinositol 4-kinase (1-18:1, 2-16:1), cell envelope | ATP + 1-phosphatidyl-1D-myo-inositol (1-18:1, 2-16:1) => H+ + ADP + 1-phosphatidyl-1D-myo-inositol 4-phosphate (1-18:1, 2-16:1) | cell envelope | 2.7.1.67 | A0A3F2Y260_DEKBR or A0A3F2Y1H5_DEKBR | -
PI 4-P 5-kinase (1-18:1, 2-16:1), cell envelope | ATP + 1-phosphatidyl-1D-myo-inositol 4-phosphate (1-18:1, 2-16:1) => H+ + ADP + 1-phosphatidyl-1D-myo-inositol 4,5-bisphosphate (1-18:1, 2-16:1) | cell envelope | 2.7.1.68 | A0A3F2Y4J0_DEKBR | -
PI 4,5-P2 phosphatase (1-18:1, 2-16:1), cell envelope | 1-phosphatidyl-1D-myo-inositol 4,5-bisphosphate (1-18:1, 2-16:1) + H2O => 1-phosphatidyl-1D-myo-inositol 4-phosphate (1-18:1, 2-16:1) + phosphate | cell envelope | 3.1.3.-, 3.1.3.36 | A0A3F2Y4D3_DEKBR or A0A3F2XY60_DEKBR | -
PI 4-P phosphatase (1-18:1, 2-16:1), cell envelope | 1-phosphatidyl-1D-myo-inositol 4-phosphate (1-18:1, 2-16:1) + H2O => 1-phosphatidyl-1D-myo-inositol (1-18:1, 2-16:1) + phosphate | cell envelope | 3.1.3.-, 3.1.3.36 | A0A3F2Y4D3_DEKBR or A0A3F2XY60_DEKBR | -
PI 3,5-P2 phosphatase (1-16:0, 2-18:1), cell envelope | H2O + 1-phosphatidyl-1D-myo-inositol 3,5-bisphosphate (1-16:0, 2-18:1) => phosphate + 1-phosphatidyl-1D-myo-inositol 3-phosphate (1-16:0, 2-18:1) | cell envelope | 3.1.3.-, 3.1.3.36 | A0A3F2Y4D3_DEKBR or A0A3F2XY60_DEKBR | -
PI 3-P phosphatase (1-16:0, 2-18:1), cell envelope | H2O + 1-phosphatidyl-1D-myo-inositol 3-phosphate (1-16:0, 2-18:1) => 1-phosphatidyl-1D-myo-inositol (1-16:0, 2-18:1) + phosphate | cell envelope | 3.1.3.-, 3.1.3.36 | A0A3F2Y4D3_DEKBR or A0A3F2XY60_DEKBR | -
phosphatidylinositol 4-kinase (1-16:0, 2-18:1), cell envelope | ATP + 1-phosphatidyl-1D-myo-inositol (1-16:0, 2-18:1) => H+ + ADP + 1-phosphatidyl-1D-myo-inositol 4-phosphate (1-16:0, 2-18:1) | cell envelope | 2.7.1.67 | A0A3F2Y260_DEKBR or A0A3F2Y1H5_DEKBR | -
PI 4-P 5-kinase (1-16:0, 2-18:1), cell envelope | ATP + 1-phosphatidyl-1D-myo-inositol 4-phosphate (1-16:0, 2-18:1) => H+ + ADP + 1-phosphatidyl-1D-myo-inositol 4,5-bisphosphate (1-16:0, 2-18:1) | cell envelope | 2.7.1.68 | A0A3F2Y4J0_DEKBR | -
PI 4,5-P2 phosphatase (1-16:0, 2-18:1), cell envelope | 1-phosphatidyl-1D-myo-inositol 4,5-bisphosphate (1-16:0, 2-18:1) + H2O => 1-phosphatidyl-1D-myo-inositol 4-phosphate (1-16:0, 2-18:1) + phosphate | cell envelope | 3.1.3.-, 3.1.3.36 | A0A3F2Y4D3_DEKBR or A0A3F2XY60_DEKBR | -
PI 4-P phosphatase (1-16:0, 2-18:1), cell envelope | 1-phosphatidyl-1D-myo-inositol 4-phosphate (1-16:0, 2-18:1) + H2O => 1-phosphatidyl-1D-myo-inositol (1-16:0, 2-18:1) + phosphate | cell envelope | 3.1.3.-, 3.1.3.36 | A0A3F2Y4D3_DEKBR or A0A3F2XY60_DEKBR | -
PI 3,5-P2 phosphatase (1-16:1, 2-18:1), cell envelope | H2O + 1-phosphatidyl-1D-myo-inositol 3,5-bisphosphate (1-16:1, 2-18:1) => phosphate + 1-phosphatidyl-1D-myo-inositol 3-phosphate (1-16:1, 2-18:1) | cell envelope | 3.1.3.-, 3.1.3.36 | A0A3F2Y4D3_DEKBR or A0A3F2XY60_DEKBR | -
PI 3-P phosphatase (1-16:1, 2-18:1), cell envelope | H2O + 1-phosphatidyl-1D-myo-inositol 3-phosphate (1-16:1, 2-18:1) => 1-phosphatidyl-1D-myo-inositol (1-16:1, 2-18:1) + phosphate | cell envelope | 3.1.3.-, 3.1.3.36 | A0A3F2Y4D3_DEKBR or A0A3F2XY60_DEKBR | -
phosphatidylinositol 4-kinase (1-16:1, 2-18:1), cell envelope | ATP + 1-phosphatidyl-1D-myo-inositol (1-16:1, 2-18:1) => H+ + ADP + 1-phosphatidyl-1D-myo-inositol 4-phosphate (1-16:1, 2-18:1) | cell envelope | 2.7.1.67 | A0A3F2Y260_DEKBR or A0A3F2Y1H5_DEKBR | -
PI 4-P 5-kinase (1-16:1, 2-18:1), cell envelope | ATP + 1-phosphatidyl-1D-myo-inositol 4-phosphate (1-16:1, 2-18:1) => H+ + ADP + 1-phosphatidyl-1D-myo-inositol 4,5-bisphosphate (1-16:1, 2-18:1) | cell envelope | 2.7.1.68 | A0A3F2Y4J0_DEKBR | -
PI 4,5-P2 phosphatase (1-16:1, 2-18:1), cell envelope | 1-phosphatidyl-1D-myo-inositol 4,5-bisphosphate (1-16:1, 2-18:1) + H2O => 1-phosphatidyl-1D-myo-inositol 4-phosphate (1-16:1, 2-18:1) + phosphate | cell envelope | 3.1.3.-, 3.1.3.36 | A0A3F2Y4D3_DEKBR or A0A3F2XY60_DEKBR | -
PI 4-P phosphatase (1-16:1, 2-18:1), cell envelope | 1-phosphatidyl-1D-myo-inositol 4-phosphate (1-16:1, 2-18:1) + H2O => 1-phosphatidyl-1D-myo-inositol (1-16:1, 2-18:1) + phosphate | cell envelope | 3.1.3.-, 3.1.3.36 | A0A3F2Y4D3_DEKBR or A0A3F2XY60_DEKBR | -
PI 3,5-P2 phosphatase (1-18:0, 2-18:1), cell envelope | H2O + 1-phosphatidyl-1D-myo-inositol 3,5-bisphosphate (1-18:0, 2-18:1) => phosphate + 1-phosphatidyl-1D-myo-inositol 3-phosphate (1-18:0, 2-18:1) | cell envelope | 3.1.3.-, 3.1.3.36 | A0A3F2Y4D3_DEKBR or A0A3F2XY60_DEKBR | -
PI 3-P phosphatase (1-18:0, 2-18:1), cell envelope | H2O + 1-phosphatidyl-1D-myo-inositol 3-phosphate (1-18:0, 2-18:1) => 1-phosphatidyl-1D-myo-inositol (1-18:0, 2-18:1) + phosphate | cell envelope | 3.1.3.-, 3.1.3.36 | A0A3F2Y4D3_DEKBR or A0A3F2XY60_DEKBR | -
phosphatidylinositol 4-kinase (1-18:0, 2-18:1), cell envelope | ATP + 1-phosphatidyl-1D-myo-inositol (1-18:0, 2-18:1) => H+ + ADP + 1-phosphatidyl-1D-myo-inositol 4-phosphate (1-18:0, 2-18:1) | cell envelope | 2.7.1.67 | A0A3F2Y260_DEKBR or A0A3F2Y1H5_DEKBR | -
PI 4-P 5-kinase (1-18:0, 2-18:1), cell envelope | ATP + 1-phosphatidyl-1D-myo-inositol 4-phosphate (1-18:0, 2-18:1) => H+ + ADP + 1-phosphatidyl-1D-myo-inositol 4,5-bisphosphate (1-18:0, 2-18:1) | cell envelope | 2.7.1.68 | A0A3F2Y4J0_DEKBR | -
PI 4,5-P2 phosphatase (1-18:0, 2-18:1), cell envelope | 1-phosphatidyl-1D-myo-inositol 4,5-bisphosphate (1-18:0, 2-18:1) + H2O => 1-phosphatidyl-1D-myo-inositol 4-phosphate (1-18:0, 2-18:1) + phosphate | cell envelope | 3.1.3.-, 3.1.3.36 | A0A3F2Y4D3_DEKBR or A0A3F2XY60_DEKBR | -
PI 4-P phosphatase (1-18:0, 2-18:1), cell envelope | 1-phosphatidyl-1D-myo-inositol 4-phosphate (1-18:0, 2-18:1) + H2O => 1-phosphatidyl-1D-myo-inositol (1-18:0, 2-18:1) + phosphate | cell envelope | 3.1.3.-, 3.1.3.36 | A0A3F2Y4D3_DEKBR or A0A3F2XY60_DEKBR | -
PI 3,5-P2 phosphatase (1-18:1, 2-18:1), cell envelope | H2O + 1-phosphatidyl-1D-myo-inositol 3,5-bisphosphate (1-18:1, 2-18:1) => phosphate + 1-phosphatidyl-1D-myo-inositol 3-phosphate (1-18:1, 2-18:1) | cell envelope | 3.1.3.-, 3.1.3.36 | A0A3F2Y4D3_DEKBR or A0A3F2XY60_DEKBR | -
PI 3-P phosphatase (1-18:1, 2-18:1), cell envelope | H2O + 1-phosphatidyl-1D-myo-inositol 3-phosphate (1-18:1, 2-18:1) => 1-phosphatidyl-1D-myo-inositol (1-18:1, 2-18:1) + phosphate | cell envelope | 3.1.3.-, 3.1.3.36 | A0A3F2Y4D3_DEKBR or A0A3F2XY60_DEKBR | -
phosphatidylinositol 4-kinase (1-18:1, 2-18:1), cell envelope | ATP + 1-phosphatidyl-1D-myo-inositol (1-18:1, 2-18:1) => H+ + ADP + 1-phosphatidyl-1D-myo-inositol 4-phosphate (1-18:1, 2-18:1) | cell envelope | 2.7.1.67 | A0A3F2Y260_DEKBR or A0A3F2Y1H5_DEKBR | -
PI 4-P 5-kinase (1-18:1, 2-18:1), cell envelope | ATP + 1-phosphatidyl-1D-myo-inositol 4-phosphate (1-18:1, 2-18:1) => H+ + ADP + 1-phosphatidyl-1D-myo-inositol 4,5-bisphosphate (1-18:1, 2-18:1) | cell envelope | 2.7.1.68 | A0A3F2Y4J0_DEKBR | -
PI 4,5-P2 phosphatase (1-18:1, 2-18:1), cell envelope | 1-phosphatidyl-1D-myo-inositol 4,5-bisphosphate (1-18:1, 2-18:1) + H2O => 1-phosphatidyl-1D-myo-inositol 4-phosphate (1-18:1, 2-18:1) + phosphate | cell envelope | 3.1.3.-, 3.1.3.36 | A0A3F2Y4D3_DEKBR or A0A3F2XY60_DEKBR | -
PI 4-P phosphatase (1-18:1, 2-18:1), cell envelope | 1-phosphatidyl-1D-myo-inositol 4-phosphate (1-18:1, 2-18:1) + H2O => 1-phosphatidyl-1D-myo-inositol (1-18:1, 2-18:1) + phosphate | cell envelope | 3.1.3.-, 3.1.3.36 | A0A3F2Y4D3_DEKBR or A0A3F2XY60_DEKBR | -
PI 3,5-P2 phosphatase (1-16:0, 2-16:1), cytoplasm | H2O + 1-phosphatidyl-1D-myo-inositol 3,5-bisphosphate (1-16:0, 2-16:1) => phosphate + 1-phosphatidyl-1D-myo-inositol 3-phosphate (1-16:0, 2-16:1) | cytoplasm | 3.1.3.-, 3.1.3.36 | A0A3F2Y4D3_DEKBR or A0A3F2XY60_DEKBR | -
PI 3-P phosphatase (1-16:0, 2-16:1), cytoplasm | H2O + 1-phosphatidyl-1D-myo-inositol 3-phosphate (1-16:0, 2-16:1) => phosphate + 1-phosphatidyl-1D-myo-inositol (1-16:0, 2-16:1) | cytoplasm | 3.1.3.-, 3.1.3.36, 3.1.3.64 | A0A3F2Y4D3_DEKBR or A0A3F2YAD5_DEKBR or A0A3F2XY60_DEKBR or A0A3F2Y9B3_DEKBR | -
PI 3,5-P2 phosphatase (1-16:1, 2-16:1), cytoplasm | H2O + 1-phosphatidyl-1D-myo-inositol 3,5-bisphosphate (1-16:1, 2-16:1) => phosphate + 1-phosphatidyl-1D-myo-inositol 3-phosphate (1-16:1, 2-16:1) | cytoplasm | 3.1.3.-, 3.1.3.36 | A0A3F2Y4D3_DEKBR or A0A3F2XY60_DEKBR | -
PI 3-P phosphatase (1-16:1, 2-16:1), cytoplasm | H2O + 1-phosphatidyl-1D-myo-inositol 3-phosphate (1-16:1, 2-16:1) => phosphate + 1-phosphatidyl-1D-myo-inositol (1-16:1, 2-16:1) | cytoplasm | 3.1.3.-, 3.1.3.36, 3.1.3.64 | A0A3F2Y4D3_DEKBR or A0A3F2YAD5_DEKBR or A0A3F2XY60_DEKBR or A0A3F2Y9B3_DEKBR | -
PI 3,5-P2 phosphatase (1-18:0, 2-16:1), cytoplasm | H2O + 1-phosphatidyl-1D-myo-inositol 3,5-bisphosphate (1-18:0, 2-16:1) => phosphate + 1-phosphatidyl-1D-myo-inositol 3-phosphate (1-18:0, 2-16:1) | cytoplasm | 3.1.3.-, 3.1.3.36 | A0A3F2Y4D3_DEKBR or A0A3F2XY60_DEKBR | -
PI 3-P phosphatase (1-18:0, 2-16:1), cytoplasm | H2O + 1-phosphatidyl-1D-myo-inositol 3-phosphate (1-18:0, 2-16:1) => phosphate + 1-phosphatidyl-1D-myo-inositol (1-18:0, 2-16:1) | cytoplasm | 3.1.3.-, 3.1.3.36, 3.1.3.64 | A0A3F2Y4D3_DEKBR or A0A3F2YAD5_DEKBR or A0A3F2XY60_DEKBR or A0A3F2Y9B3_DEKBR | -
PI 3,5-P2 phosphatase (1-18:1, 2-16:1), cytoplasm | H2O + 1-phosphatidyl-1D-myo-inositol 3,5-bisphosphate (1-18:1, 2-16:1) => phosphate + 1-phosphatidyl-1D-myo-inositol 3-phosphate (1-18:1, 2-16:1) | cytoplasm | 3.1.3.-, 3.1.3.36 | A0A3F2Y4D3_DEKBR or A0A3F2XY60_DEKBR | -
PI 3-P phosphatase (1-18:1, 2-16:1), cytoplasm | H2O + 1-phosphatidyl-1D-myo-inositol 3-phosphate (1-18:1, 2-16:1) => phosphate + 1-phosphatidyl-1D-myo-inositol (1-18:1, 2-16:1) | cytoplasm | 3.1.3.-, 3.1.3.36, 3.1.3.64 | A0A3F2Y4D3_DEKBR or A0A3F2YAD5_DEKBR or A0A3F2XY60_DEKBR or A0A3F2Y9B3_DEKBR | -
PI 3,5-P2 phosphatase (1-16:0, 2-18:1), cytoplasm | H2O + 1-phosphatidyl-1D-myo-inositol 3,5-bisphosphate (1-16:0, 2-18:1) => phosphate + 1-phosphatidyl-1D-myo-inositol 3-phosphate (1-16:0, 2-18:1) | cytoplasm | 3.1.3.-, 3.1.3.36 | A0A3F2Y4D3_DEKBR or A0A3F2XY60_DEKBR | -
PI 3-P phosphatase (1-16:0, 2-18:1), cytoplasm | H2O + 1-phosphatidyl-1D-myo-inositol 3-phosphate (1-16:0, 2-18:1) => phosphate + 1-phosphatidyl-1D-myo-inositol (1-16:0, 2-18:1) | cytoplasm | 3.1.3.-, 3.1.3.36, 3.1.3.64 | A0A3F2Y4D3_DEKBR or A0A3F2YAD5_DEKBR or A0A3F2XY60_DEKBR or A0A3F2Y9B3_DEKBR | -
PI 3,5-P2 phosphatase (1-16:1, 2-18:1), cytoplasm | H2O + 1-phosphatidyl-1D-myo-inositol 3,5-bisphosphate (1-16:1, 2-18:1) => phosphate + 1-phosphatidyl-1D-myo-inositol 3-phosphate (1-16:1, 2-18:1) | cytoplasm | 3.1.3.-, 3.1.3.36 | A0A3F2Y4D3_DEKBR or A0A3F2XY60_DEKBR | -
PI 3-P phosphatase (1-16:1, 2-18:1), cytoplasm | H2O + 1-phosphatidyl-1D-myo-inositol 3-phosphate (1-16:1, 2-18:1) => phosphate + 1-phosphatidyl-1D-myo-inositol (1-16:1, 2-18:1) | cytoplasm | 3.1.3.-, 3.1.3.36, 3.1.3.64 | A0A3F2Y4D3_DEKBR or A0A3F2YAD5_DEKBR or A0A3F2XY60_DEKBR or A0A3F2Y9B3_DEKBR | -
PI 3,5-P2 phosphatase (1-18:0, 2-18:1), cytoplasm | H2O + 1-phosphatidyl-1D-myo-inositol 3,5-bisphosphate (1-18:0, 2-18:1) => phosphate + 1-phosphatidyl-1D-myo-inositol 3-phosphate (1-18:0, 2-18:1) | cytoplasm | 3.1.3.-, 3.1.3.36 | A0A3F2Y4D3_DEKBR or A0A3F2XY60_DEKBR | -
PI 3-P phosphatase (1-18:0, 2-18:1), cytoplasm | H2O + 1-phosphatidyl-1D-myo-inositol 3-phosphate (1-18:0, 2-18:1) => phosphate + 1-phosphatidyl-1D-myo-inositol (1-18:0, 2-18:1) | cytoplasm | 3.1.3.-, 3.1.3.36, 3.1.3.64 | A0A3F2Y4D3_DEKBR or A0A3F2YAD5_DEKBR or A0A3F2XY60_DEKBR or A0A3F2Y9B3_DEKBR | -
PI 3,5-P2 phosphatase (1-18:1, 2-18:1), cytoplasm | H2O + 1-phosphatidyl-1D-myo-inositol 3,5-bisphosphate (1-18:1, 2-18:1) => phosphate + 1-phosphatidyl-1D-myo-inositol 3-phosphate (1-18:1, 2-18:1) | cytoplasm | 3.1.3.-, 3.1.3.36 | A0A3F2Y4D3_DEKBR or A0A3F2XY60_DEKBR | -
PI 3-P phosphatase (1-18:1, 2-18:1), cytoplasm | H2O + 1-phosphatidyl-1D-myo-inositol 3-phosphate (1-18:1, 2-18:1) => phosphate + 1-phosphatidyl-1D-myo-inositol (1-18:1, 2-18:1) | cytoplasm | 3.1.3.-, 3.1.3.36, 3.1.3.64 | A0A3F2Y4D3_DEKBR or A0A3F2YAD5_DEKBR or A0A3F2XY60_DEKBR or A0A3F2Y9B3_DEKBR | -
PI 4,5-P2 phosphatase (1-16:0, 2-16:1), cytoplasm | H2O + 1-phosphatidyl-1D-myo-inositol 4,5-bisphosphate (1-16:0, 2-16:1) => phosphate + 1-phosphatidyl-1D-myo-inositol 4-phosphate (1-16:0, 2-16:1) | cytoplasm | 3.1.3.-, 3.1.3.36 | A0A3F2Y4D3_DEKBR or A0A3F2XY60_DEKBR | -
PI 4-P phosphatase (1-16:0, 2-16:1), cytoplasm | H2O + 1-phosphatidyl-1D-myo-inositol 4-phosphate (1-16:0, 2-16:1) => phosphate + 1-phosphatidyl-1D-myo-inositol (1-16:0, 2-16:1) | cytoplasm | 3.1.3.-, 3.1.3.36 | A0A3F2Y4D3_DEKBR or A0A3F2XY60_DEKBR | -
PI 4,5-P2 phosphatase (1-16:1, 2-16:1), cytoplasm | H2O + 1-phosphatidyl-1D-myo-inositol 4,5-bisphosphate (1-16:1, 2-16:1) => phosphate + 1-phosphatidyl-1D-myo-inositol 4-phosphate (1-16:1, 2-16:1) | cytoplasm | 3.1.3.-, 3.1.3.36 | A0A3F2Y4D3_DEKBR or A0A3F2XY60_DEKBR | -
PI 4-P phosphatase (1-16:1, 2-16:1), cytoplasm | H2O + 1-phosphatidyl-1D-myo-inositol 4-phosphate (1-16:1, 2-16:1) => phosphate + 1-phosphatidyl-1D-myo-inositol (1-16:1, 2-16:1) | cytoplasm | 3.1.3.-, 3.1.3.36 | A0A3F2Y4D3_DEKBR or A0A3F2XY60_DEKBR | -
PI 4,5-P2 phosphatase (1-18:0, 2-16:1), cytoplasm | H2O + 1-phosphatidyl-1D-myo-inositol 4,5-bisphosphate (1-18:0, 2-16:1) => phosphate + 1-phosphatidyl-1D-myo-inositol 4-phosphate (1-18:0, 2-16:1) | cytoplasm | 3.1.3.-, 3.1.3.36 | A0A3F2Y4D3_DEKBR or A0A3F2XY60_DEKBR | -
PI 4-P phosphatase (1-18:0, 2-16:1), cytoplasm | H2O + 1-phosphatidyl-1D-myo-inositol 4-phosphate (1-18:0, 2-16:1) => phosphate + 1-phosphatidyl-1D-myo-inositol (1-18:0, 2-16:1) | cytoplasm | 3.1.3.-, 3.1.3.36 | A0A3F2Y4D3_DEKBR or A0A3F2XY60_DEKBR | -
PI 4,5-P2 phosphatase (1-18:1, 2-16:1), cytoplasm | H2O + 1-phosphatidyl-1D-myo-inositol 4,5-bisphosphate (1-18:1, 2-16:1) => phosphate + 1-phosphatidyl-1D-myo-inositol 4-phosphate (1-18:1, 2-16:1) | cytoplasm | 3.1.3.-, 3.1.3.36 | A0A3F2Y4D3_DEKBR or A0A3F2XY60_DEKBR | -
PI 4-P phosphatase (1-18:1, 2-16:1), cytoplasm | H2O + 1-phosphatidyl-1D-myo-inositol 4-phosphate (1-18:1, 2-16:1) => phosphate + 1-phosphatidyl-1D-myo-inositol (1-18:1, 2-16:1) | cytoplasm | 3.1.3.-, 3.1.3.36 | A0A3F2Y4D3_DEKBR or A0A3F2XY60_DEKBR | -
PI 4,5-P2 phosphatase (1-16:0, 2-18:1), cytoplasm | H2O + 1-phosphatidyl-1D-myo-inositol 4,5-bisphosphate (1-16:0, 2-18:1) => phosphate + 1-phosphatidyl-1D-myo-inositol 4-phosphate (1-16:0, 2-18:1) | cytoplasm | 3.1.3.-, 3.1.3.36 | A0A3F2Y4D3_DEKBR or A0A3F2XY60_DEKBR | -
PI 4-P phosphatase (1-16:0, 2-18:1), cytoplasm | H2O + 1-phosphatidyl-1D-myo-inositol 4-phosphate (1-16:0, 2-18:1) => phosphate + 1-phosphatidyl-1D-myo-inositol (1-16:0, 2-18:1) | cytoplasm | 3.1.3.-, 3.1.3.36 | A0A3F2Y4D3_DEKBR or A0A3F2XY60_DEKBR | -
PI 4,5-P2 phosphatase (1-16:1, 2-18:1), cytoplasm | H2O + 1-phosphatidyl-1D-myo-inositol 4,5-bisphosphate (1-16:1, 2-18:1) => phosphate + 1-phosphatidyl-1D-myo-inositol 4-phosphate (1-16:1, 2-18:1) | cytoplasm | 3.1.3.-, 3.1.3.36 | A0A3F2Y4D3_DEKBR or A0A3F2XY60_DEKBR | -
PI 4-P phosphatase (1-16:1, 2-18:1), cytoplasm | H2O + 1-phosphatidyl-1D-myo-inositol 4-phosphate (1-16:1, 2-18:1) => phosphate + 1-phosphatidyl-1D-myo-inositol (1-16:1, 2-18:1) | cytoplasm | 3.1.3.-, 3.1.3.36 | A0A3F2Y4D3_DEKBR or A0A3F2XY60_DEKBR | -
PI 4,5-P2 phosphatase (1-18:0, 2-18:1), cytoplasm | H2O + 1-phosphatidyl-1D-myo-inositol 4,5-bisphosphate (1-18:0, 2-18:1) => phosphate + 1-phosphatidyl-1D-myo-inositol 4-phosphate (1-18:0, 2-18:1) | cytoplasm | 3.1.3.-, 3.1.3.36 | A0A3F2Y4D3_DEKBR or A0A3F2XY60_DEKBR | -
PI 4-P phosphatase (1-18:0, 2-18:1), cytoplasm | H2O + 1-phosphatidyl-1D-myo-inositol 4-phosphate (1-18:0, 2-18:1) => phosphate + 1-phosphatidyl-1D-myo-inositol (1-18:0, 2-18:1) | cytoplasm | 3.1.3.-, 3.1.3.36 | A0A3F2Y4D3_DEKBR or A0A3F2XY60_DEKBR | -
PI 4,5-P2 phosphatase (1-18:1, 2-18:1), cytoplasm | H2O + 1-phosphatidyl-1D-myo-inositol 4,5-bisphosphate (1-18:1, 2-18:1) => phosphate + 1-phosphatidyl-1D-myo-inositol 4-phosphate (1-18:1, 2-18:1) | cytoplasm | 3.1.3.-, 3.1.3.36 | A0A3F2Y4D3_DEKBR or A0A3F2XY60_DEKBR | -
PI 4-P phosphatase (1-18:1, 2-18:1), cytoplasm | H2O + 1-phosphatidyl-1D-myo-inositol 4-phosphate (1-18:1, 2-18:1) => phosphate + 1-phosphatidyl-1D-myo-inositol (1-18:1, 2-18:1) | cytoplasm | 3.1.3.-, 3.1.3.36 | A0A3F2Y4D3_DEKBR or A0A3F2XY60_DEKBR | -
PI synthase (1-16:0, 2-16:1), ER membrane (No1) | CDP-diacylglycerol (1-16:0, 2-16:1) [endoplasmic reticulum membrane] + myo-inositol [endoplasmic reticulum membrane] + 1.9841e-05 prot_A0A3F2Y5D6 [cytoplasm] => H+ [endoplasmic reticulum membrane] + CMP [endoplasmic reticulum membrane] + 1-phosphatidyl-1D-myo-inositol (1-16:0, 2-16:1) [endoplasmic reticulum membrane] | several | - | A0A3F2Y5D6_DEKBR | -
PI synthase (1-16:1, 2-16:1), ER membrane (No1) | CDP-diacylglycerol (1-16:1, 2-16:1) [endoplasmic reticulum membrane] + myo-inositol [endoplasmic reticulum membrane] + 1.9841e-05 prot_A0A3F2Y5D6 [cytoplasm] => H+ [endoplasmic reticulum membrane] + CMP [endoplasmic reticulum membrane] + 1-phosphatidyl-1D-myo-inositol (1-16:1, 2-16:1) [endoplasmic reticulum membrane] | several | - | A0A3F2Y5D6_DEKBR | -
PI synthase (1-18:0, 2-16:1), ER membrane (No1) | CDP-diacylglycerol (1-18:0, 2-16:1) [endoplasmic reticulum membrane] + myo-inositol [endoplasmic reticulum membrane] + 1.9841e-05 prot_A0A3F2Y5D6 [cytoplasm] => H+ [endoplasmic reticulum membrane] + CMP [endoplasmic reticulum membrane] + 1-phosphatidyl-1D-myo-inositol (1-18:0, 2-16:1) [endoplasmic reticulum membrane] | several | - | A0A3F2Y5D6_DEKBR | -
PI synthase (1-18:1, 2-16:1), ER membrane (No1) | CDP-diacylglycerol (1-18:1, 2-16:1) [endoplasmic reticulum membrane] + myo-inositol [endoplasmic reticulum membrane] + 1.9841e-05 prot_A0A3F2Y5D6 [cytoplasm] => H+ [endoplasmic reticulum membrane] + CMP [endoplasmic reticulum membrane] + 1-phosphatidyl-1D-myo-inositol (1-18:1, 2-16:1) [endoplasmic reticulum membrane] | several | - | A0A3F2Y5D6_DEKBR | -
PI synthase (1-16:0, 2-18:1), ER membrane (No1) | CDP-diacylglycerol (1-16:0, 2-18:1) [endoplasmic reticulum membrane] + myo-inositol [endoplasmic reticulum membrane] + 1.9841e-05 prot_A0A3F2Y5D6 [cytoplasm] => H+ [endoplasmic reticulum membrane] + CMP [endoplasmic reticulum membrane] + 1-phosphatidyl-1D-myo-inositol (1-16:0, 2-18:1) [endoplasmic reticulum membrane] | several | - | A0A3F2Y5D6_DEKBR | -
PI synthase (1-16:1, 2-18:1), ER membrane (No1) | CDP-diacylglycerol (1-16:1, 2-18:1) [endoplasmic reticulum membrane] + myo-inositol [endoplasmic reticulum membrane] + 1.9841e-05 prot_A0A3F2Y5D6 [cytoplasm] => H+ [endoplasmic reticulum membrane] + CMP [endoplasmic reticulum membrane] + 1-phosphatidyl-1D-myo-inositol (1-16:1, 2-18:1) [endoplasmic reticulum membrane] | several | - | A0A3F2Y5D6_DEKBR | -
PI synthase (1-18:0, 2-18:1), ER membrane (No1) | CDP-diacylglycerol (1-18:0, 2-18:1) [endoplasmic reticulum membrane] + myo-inositol [endoplasmic reticulum membrane] + 1.9841e-05 prot_A0A3F2Y5D6 [cytoplasm] => H+ [endoplasmic reticulum membrane] + CMP [endoplasmic reticulum membrane] + 1-phosphatidyl-1D-myo-inositol (1-18:0, 2-18:1) [endoplasmic reticulum membrane] | several | - | A0A3F2Y5D6_DEKBR | -
PI synthase (1-18:1, 2-18:1), ER membrane (No1) | CDP-diacylglycerol (1-18:1, 2-18:1) [endoplasmic reticulum membrane] + myo-inositol [endoplasmic reticulum membrane] + 1.9841e-05 prot_A0A3F2Y5D6 [cytoplasm] => H+ [endoplasmic reticulum membrane] + CMP [endoplasmic reticulum membrane] + 1-phosphatidyl-1D-myo-inositol (1-18:1, 2-18:1) [endoplasmic reticulum membrane] | several | - | A0A3F2Y5D6_DEKBR | -
triose-phosphate isomerase (No1) | dihydroxyacetone phosphate + 3.4722e-07 prot_A0A3F2Y7F9 => glyceraldehyde 3-phosphate | cytoplasm | - | TPI1 [A0A3F2Y7F9_DEKBR] | -
triose-phosphate isomerase (reversible) (No1) | glyceraldehyde 3-phosphate + 1.7944e-10 prot_A0A3F2Y7F9 => dihydroxyacetone phosphate | cytoplasm | - | TPI1 [A0A3F2Y7F9_DEKBR] | -

Subsystem: Inositol phosphate metabolism